Pentose and glucuronate interconversion in Adhaeribacter swui

Class: Carbohydrate metabolism. Proteins placed by automatic annotation (unreviewed entries).

Member: glucuronate isomerase (EC 5.3.1.12). Genes: uxaC (HUW51_13300, A0A7G7G916)
  D-glucuronate = D-fructuronate [RHEA:13049]
  aldehydo-D-galacturonate = keto-D-tagaturonate [RHEA:27702]
Member: mannonate dehydratase (EC 4.2.1.8). Genes: HUW51_04990 (A0A7G7G4N1), HUW51_04995 (A0A7G7G4N2), HUW51_05000 (A0A7G7G4N3), uxuA (HUW51_17255, A0A7G7GB51)
  D-mannonate = 2-dehydro-3-deoxy-D-gluconate + H2O [RHEA:20097]
